Organism: Weissella cibaria. Proteins placed by automatic annotation (unreviewed entries).

Sub-pathway: L-seryl-tRNA(Sec) from L-serine and tRNA(Sec)
Step 1 of 1: serine--tRNA ligase (EC 6.1.1.11). Genes: serS (QX99_02139, A0A0D1JRR4)
  tRNA(Ser) + L-serine + ATP = L-seryl-tRNA(Ser) + AMP + diphosphate + H(+) [RHEA:12292]
  tRNA(Sec) + L-serine + ATP = L-seryl-tRNA(Sec) + AMP + diphosphate + H(+) [RHEA:42580]

Pathway: selenocysteinyl-tRNA(Sec) biosynthesis (aminoacyl-trna biosynthesis) in Weissella cibaria.
